# Efferocytosis - Loktanella salsilacus
KEGG pathway lsal04148
Organism: Loktanella salsilacus (Prokaryotes > Bacteria > Alphaproteobacteria > Loktanella)
The steps and any description are KEGG's general ones. This genome's genes are matched to them by orthology.
Class: Cellular Processes > Transport and catabolism

## Genes
* rocF (KBK07_07980): arginase [K01476; EC 3.5.3.1]
* KBK07_09140: type III PLP-dependent enzyme [K01581; EC 4.1.1.17]
* petA (KBK07_13835): ubiquinol-cytochrome c reductase iron-sulfur subunit [K00411; EC 7.1.1.8]
